Chromatin organisation > nucleosome remodeling > ALC1 chromatin remodeling complex > ATPase component ALC1
Manihot esculenta, MapMan bin assignment (MapMan store resource 540)

Identifier: 12.4.5.1
Parent bin: Chromatin organisation > nucleosome remodeling > ALC1 chromatin remodeling complex

Genes assigned to this bin (1):
- LOC110613403 (probable helicase CHR10)
